AGORA2 Bacillus subtilis subsp subtilis 516 BAMY 102 633920 16710904: Butanoate metabolism
Organism: Bacillus subtilis subsp subtilis 516 BAMY 102 633920 16710904
13 reactions and 18 genes.

reaction | equation | compartment | EC | gene rule | PMID
Acetyl-CoA:acetoacetyl-CoA transferase, reversible | Acetoacetyl-CoA + Acetate <=> Acetoacetate + Acetyl-CoA | cytosol | 2.8.3.8 | ADB62_RS19035 and ADB62_RS19030 | -
(R)-3-Hydroxybutanoate:NAD+ oxidoreductase | (R)-3-hydroxybutyrate + Nicotinamide adenine dinucleotide <=> Acetoacetate + proton + Nicotinamide adenine dinucleotide - reduced | cytosol | 1.1.1.30 | ADB62_RS12310 | -
acetoin dehydrogenase complex | (R)-Acetoin + Coenzyme A + Nicotinamide adenine dinucleotide <=> Acetaldehyde + Acetyl-CoA + proton + Nicotinamide adenine dinucleotide - reduced | cytosol | 2.3.1.190 | ADB62_RS08695 and ADB62_RS08690 and ADB62_RS08705 and ADB62_RS08700 | -
Acetyl-CoA:butyrate-CoA transferase, reversible | Acetate + Butanoyl-CoA <=> Acetyl-CoA + Butyrate | cytosol | 2.8.3.8 | ADB62_RS19030 and ADB62_RS19035 | -
Butyrate kinase, reversible | ATP + Butyrate <=> ADP + Butanoyl phosphate | cytosol | 2.7.2.7 | ADB62_RS17805 | -
acetolactate decarboxylase | (S)-2-Acetolactate + proton => (R)-Acetoin + Carbon dioxide | cytosol | 4.1.1.5 | ADB62_RS06805 | -
R R butanediol dehydrogenase | R R 2 3 Butanediol + Nicotinamide adenine dinucleotide <=> (R)-Acetoin + proton + Nicotinamide adenine dinucleotide - reduced | cytosol | 1.1.1.4 | ADB62_RS11180 | -
Hydroxymethylglutaryl-CoA lyase | Hydroxymethylglutaryl-CoA => Acetoacetate + Acetyl-CoA | cytosol | 4.1.3.4 | ADB62_RS03835 | -
malate decarboxylating oxidoreductase (decarboxylating) | D-Malate + Nicotinamide adenine dinucleotide => Carbon dioxide + Nicotinamide adenine dinucleotide - reduced + Pyruvate | cytosol | 1.1.1.83 | ADB62_RS19345 and ADB62_RS19345 | -
acetoacetyl-CoA reductase reversible | Acetoacetyl-CoA + proton + Nicotinamide adenine dinucleotide phosphate - reduced => (S)-3-hydroxybutanoyl-CoA(4-) + Nicotinamide adenine dinucleotide phosphate | cytosol | - | ADB62_RS17760 | -
(S,S)-Butane-2,3-diol:NAD+ oxidoreductase | (S,S)-2,3-Butanediol + Nicotinamide adenine dinucleotide <=> (S)-Acetoin + proton + Nicotinamide adenine dinucleotide - reduced | cytosol | 1.1.1.76 | ADB62_RS11180 | -
acyl-CoA dehydrogenase (butanoyl-CoA) | crotonoyl-CoA(4-) + proton + Nicotinamide adenine dinucleotide - reduced <=> Butanoyl-CoA + Nicotinamide adenine dinucleotide | cytosol | 1.3.8.1 | ADB62_RS19610 or ADB62_RS13230 or ADB62_RS00455 or ADB62_RS17765 | -
acyl-CoA dehydrogenase (butanoyl-CoA) | Butanoyl-CoA + Flavin adenine dinucleotide oxidized => crotonoyl-CoA(4-) + Flavin adenine dinucleotide reduced | cytosol | - | ADB62_RS03855 | -

Genes: ADB62_RS19035, ADB62_RS19030, ADB62_RS06805, ADB62_RS19610, ADB62_RS13230, ADB62_RS00455, ADB62_RS17765, ADB62_RS03855, ADB62_RS08695, ADB62_RS08690, ADB62_RS08705, ADB62_RS08700, ADB62_RS12310, ADB62_RS11180, ADB62_RS17805, ADB62_RS03835, ADB62_RS19345, ADB62_RS17760